Pathway: Amino sugar and nucleotide sugar metabolism - Devosia rhodophyticola
KEGG pathway drp00520
Organism: Devosia rhodophyticola (Prokaryotes > Bacteria > Alphaproteobacteria > Devosia)
Genes are placed on KEGG's reference pathway by orthology. The organism may not use every step.
Class: Metabolism > Glycan biosynthesis and metabolism

UDP-MurNAc biosynthesis, Fru-6P => UDP-MurNAc (module M00995, complete in this genome):
1. D-Fructose 6-phosphate => D-Glucosamine 6-phosphate. L-Glutamine + D-Fructose 6-phosphate <=> L-Glutamate + D-Glucosamine 6-phosphate (R00768, EC 2.6.1.16). Catalysed by glutamine---fructose-6-phosphate transaminase (isomerizing): PSQ90_10540, glmS (PSQ90_16035), PSQ90_16750.
2. D-Glucosamine 6-phosphate <=> alpha-D-Glucosamine 1-phosphate. alpha-D-Glucosamine 1-phosphate <=> D-Glucosamine 6-phosphate (R02060, EC 5.4.2.10). Catalysed by phosphoglucosamine mutase: glmM (PSQ90_11565).
3. alpha-D-Glucosamine 1-phosphate => N-Acetyl-alpha-D-glucosamine 1-phosphate. Acetyl-CoA + alpha-D-Glucosamine 1-phosphate <=> CoA + N-Acetyl-alpha-D-glucosamine 1-phosphate (R05332, EC 2.3.1.157). Catalysed by bifunctional UDP-N-acetylglucosamine pyrophosphorylase / glucosamine-1-phosphate N-acetyltransferase: glmU (PSQ90_16030).
4. N-Acetyl-alpha-D-glucosamine 1-phosphate => UDP-N-acetyl-alpha-D-glucosamine. UTP + N-Acetyl-alpha-D-glucosamine 1-phosphate <=> Diphosphate + UDP-N-acetyl-alpha-D-glucosamine (R00416, EC 2.7.7.23). Catalysed by bifunctional UDP-N-acetylglucosamine pyrophosphorylase / glucosamine-1-phosphate N-acetyltransferase: glmU.
5. UDP-N-acetyl-alpha-D-glucosamine => UDP-N-acetyl-3-(1-carboxyvinyl)-D-glucosamine. Phosphoenolpyruvate + UDP-N-acetyl-alpha-D-glucosamine <=> UDP-N-acetyl-3-(1-carboxyvinyl)-D-glucosamine + Orthophosphate (R00660, EC 2.5.1.7). Catalysed by UDP-N-acetylglucosamine 1-carboxyvinyltransferase: murA (PSQ90_04335).
6. UDP-N-acetyl-3-(1-carboxyvinyl)-D-glucosamine => UDP-N-acetylmuramate. UDP-N-acetylmuramate + NAD+ <=> UDP-N-acetyl-3-(1-carboxyvinyl)-D-glucosamine + NADH + H+ (R03191, EC 1.3.1.98). Catalysed by UDP-N-acetylmuramate dehydrogenase: murB (PSQ90_13705). Alternatively: UDP-N-acetylmuramate + NADP+ <=> UDP-N-acetyl-3-(1-carboxyvinyl)-D-glucosamine + NADPH + H+ (R03192, EC 1.3.1.98). Catalysed by UDP-N-acetylmuramate dehydrogenase: murB.

UDP-GlcA/GalA biosynthesis, UDP-Glc => UDP-GlcA => UDP-GalA (module M00999, complete in this genome):
1. UDP-glucose => UDP-glucuronate. UDP-glucose + H2O + 2 NAD+ <=> UDP-glucuronate + 2 NADH + 2 H+ (R00286, EC 1.1.1.22). Catalysed by UDPglucose 6-dehydrogenase: PSQ90_00780.
2. UDP-glucuronate <=> UDP-D-galacturonate (R01385, EC 5.1.3.6). Catalysed by UDP-glucuronate 4-epimerase: PSQ90_00775.

UDP-Glc biosynthesis, Glc => UDP-Glc (module M00549, partly present):
1. alpha-D-Glucose => alpha-D-Glucose 6-phosphate. Reaction R01786 or R02189. No gene is listed for this step.
2. alpha-D-Glucose 6-phosphate <=> D-Glucose 1-phosphate. D-Glucose 1-phosphate <=> alpha-D-Glucose 6-phosphate (R00959, EC 5.4.2.2). Catalysed by phosphoglucomutase: PSQ90_13490.
3. D-Glucose 1-phosphate <=> UDP-glucose. UTP + D-Glucose 1-phosphate <=> Diphosphate + UDP-glucose (R00289, EC 2.7.7.9). Catalysed by UTP--glucose-1-phosphate uridylyltransferase: galU (PSQ90_11040).

UDP-MurNAc biosynthesis, anhMurNAc => UDP-MurNAc (module M00996, partly present):
1. 1,6-Anhydro-N-acetyl-beta-muramate => N-Acetylmuramic acid 6-phosphate. ATP + 1,6-Anhydro-N-acetyl-beta-muramate + H2O <=> ADP + N-Acetylmuramic acid 6-phosphate (R12755, EC 2.7.1.170). Catalysed by anhydro-N-acetylmuramic acid kinase: PSQ90_01985.
2. N-Acetylmuramic acid 6-phosphate => N-Acetylmuramate. Reaction R11785. No gene is listed for this step.
3. N-Acetylmuramate => N-Acetylmuramic acid alpha-1-phosphate. Reaction R11024. No gene is listed for this step.
4. N-Acetylmuramic acid alpha-1-phosphate => UDP-N-acetylmuramate. N-Acetylmuramic acid alpha-1-phosphate + UTP <=> UDP-N-acetylmuramate + Diphosphate (R11025, EC 2.7.7.99). Catalysed by N-acetyl-alpha-D-muramate 1-phosphate uridylyltransferase: PSQ90_05565.

Further reactions:
* UDP-glucose <=> UDP-alpha-D-galactose (R00291, EC 5.1.3.2). Catalysed by UDP-glucose 4-epimerase: PSQ90_01900, galE (PSQ90_11045).
* D-Glucosamine 6-phosphate => D-Fructose 6-phosphate. D-Glucosamine 6-phosphate + H2O <=> D-Fructose 6-phosphate + Ammonia (R00765, EC 3.5.99.6). Catalysed by glucosamine-6-phosphate deaminase: PSQ90_05190, PSQ90_07440.
* UDP-N-acetyl-alpha-D-glucosamine <=> UDP-N-acetyl-D-mannosamine (R00420, EC 5.1.3.14). Catalysed by UDP-N-acetylglucosamine 2-epimerase (non-hydrolysing): wecB (PSQ90_01850).
* N-Acetyl-D-mannosamine => N-Acetyl-D-mannosamine 6-phosphate. ATP + N-Acetyl-D-mannosamine <=> ADP + N-Acetyl-D-mannosamine 6-phosphate (R02705, EC 2.7.1.60). Catalysed by N-acetylmannosamine-6-phosphate 2-epimerase / N-acetylmannosamine kinase: PSQ90_07465.
* N-Acetyl-D-mannosamine 6-phosphate <=> N-Acetyl-D-glucosamine 6-phosphate. N-Acetyl-D-glucosamine 6-phosphate <=> N-Acetyl-D-mannosamine 6-phosphate (R02087, EC 5.1.3.9). Catalysed by N-acylglucosamine-6-phosphate 2-epimerase: PSQ90_01960; N-acetylmannosamine-6-phosphate 2-epimerase / N-acetylmannosamine kinase: PSQ90_07465.
* N-Acetyl-D-glucosamine 6-phosphate => D-Glucosamine 6-phosphate. N-Acetyl-D-glucosamine 6-phosphate + H2O <=> D-Glucosamine 6-phosphate + Acetate (R02059, EC 3.5.1.25). Catalysed by N-acetylglucosamine-6-phosphate deacetylase: PSQ90_01670, PSQ90_07420, nagA (PSQ90_16745).
* D-Glucosamine => D-Glucosamine 6-phosphate. ATP + D-Glucosamine <=> ADP + D-Glucosamine 6-phosphate (R01961, EC 2.7.1.8). Catalysed by glucosamine kinase: PSQ90_03725.
* Chitobiose => N-Acetyl-D-glucosamine. Chitobiose + H2O <=> 2 N-Acetyl-D-glucosamine (R00022, EC 3.2.1.52). Catalysed by beta-N-acetylhexosaminidase: PSQ90_14015; hexosaminidase: PSQ90_16775.
* N-Acetylmuramic acid 6-phosphate <=> N-Acetyl-D-glucosamine 6-phosphate. (R)-Lactate + N-Acetyl-D-glucosamine 6-phosphate <=> N-Acetylmuramic acid 6-phosphate + H2O (R08555, EC 4.2.1.126). Catalysed by N-acetylmuramic acid 6-phosphate etherase: PSQ90_01970.
* alpha-D-Glucose 6-phosphate <=> beta-D-Fructose 6-phosphate (R02740, EC 5.3.1.9). Catalysed by glucose-6-phosphate isomerase: pgi (PSQ90_16005).
* alpha-D-Glucose 6-phosphate <=> D-Fructose 6-phosphate (R13199, EC 5.3.1.9). Catalysed by glucose-6-phosphate isomerase: pgi.
* D-Glucose 1-phosphate <=> ADP-glucose. ATP + D-Glucose 1-phosphate <=> Diphosphate + ADP-glucose (R00948, EC 2.7.7.27). Catalysed by glucose-1-phosphate adenylyltransferase: glgC (PSQ90_13480).
* 1,4-beta-D-Xylan => D-Xylose. D-Xylose + 1,4-beta-D-Xylan <=> 1,4-beta-D-Xylan + H2O (R01433, EC 3.2.1.37). Catalysed by xylan 1,4-beta-xylosidase: PSQ90_07895.
* Arabinan => L-Arabinose. Arabinan + H2O <=> Arabinan + L-Arabinose (R01762, EC 3.2.1.55). Catalysed by alpha-L-arabinofuranosidase: PSQ90_05930.
* D-Mannose => D-Mannose 6-phosphate. Protein N(pi)-phospho-L-histidine + D-Mannose <=> Protein histidine + D-Mannose 6-phosphate (R02630, EC 2.7.1.191). Catalysed by mannose PTS system EIIA component: PSQ90_05530.
* D-Fructose => D-Fructose 6-phosphate. ATP + D-Fructose <=> ADP + D-Fructose 6-phosphate (R00760, EC 2.7.1.4). Catalysed by fructokinase: PSQ90_10970.

Other genes on the map:
* PSQ90_01765: dihydrodipicolinate synthase family protein [K01639; EC 4.1.3.3]
* wecC (PSQ90_01845): UDP-N-acetyl-D-mannosamine dehydrogenase [K02472; EC 1.1.1.336]
* PSQ90_07605: nucleotide sugar dehydrogenase [K13015; EC 1.1.1.136]
* PSQ90_07610: Gfo/Idh/MocA family oxidoreductase [K13020; EC 1.1.1.335]
* PSQ90_07620: DegT/DnrJ/EryC1/StrS family aminotransferase [K13017; EC 2.6.1.98]
* wecB (PSQ90_07600): UDP-N-acetylglucosamine 2-epimerase (non-hydrolyzing) [K13019; EC 5.1.3.23]

Modules complete in this genome:
* UDP-GlcNAc biosynthesis, prokaryotes, Fru-6P => UDP-GlcNAc (M00909)
* UDP-MurNAc biosynthesis, Fru-6P => UDP-MurNAc (M00995)
* UDP-GlcA/GalA biosynthesis, UDP-Glc => UDP-GlcA => UDP-GalA (M00999)
